Organism: Homo sapiens

Components:
1. TBC1D9B (TBC1 domain family member 9B, UniProt Q66K14)
2. PRMT9 (Protein arginine N-methyltransferase 9, UniProt Q6P2P2)
3. PNKD (Probable thioesterase PNKD, UniProt Q8N490)

hu.MAP: huMAP3_10454.1
Evidence: machine learning method evidence used in automatic assertion (ECO:0008004)

Complex: Predicted complex PNKD-PRMT9-TBC1D9B
Complex Portal accession: CPX-18701